A KEGG organism pathway
Organism: Patella vulgata (common limpet) (Eukaryotes > Animals > other Protostomes > Mollusks)
Derived from the reference map by orthology, which does not show that the pathway is active here.
Only part of this genome's gene assignments is listed here.

Genes
126815843: DNA polymerase lambda [K03512; EC 2.7.7.7, 4.2.99.-]
126815541: DNA polymerase mu [K03513; EC 2.7.7.7]
126814225: flap endonuclease-1 [K04799; EC 3.1.-.-]
126810326: DNA-dependent protein kinase catalytic subunit [K06642; EC 2.7.11.1]
126819479: DNA ligase 4 [K10777; EC 6.5.1.1]
126812260: double-strand break repair protein MRE11 [K10865]
126829575: DNA repair protein RAD50 [K10866; EC 3.6.-.-]
126825389: ATP-dependent DNA helicase 2 subunit 1 [K10884]
126820367: ATP-dependent DNA helicase 2 subunit 2 [K10885]
126825327: DNA-repair protein XRCC4 [K10886]
126827431: DNA cross-link repair 1C protein [K10887; EC 3.1.-.-]
126821982: non-homologous end-joining factor 1 [K10980]

This pathway is Non-homologous end-joining - Patella vulgata (common limpet).
KEGG pathway pvul03450
Class: Genetic Information Processing > Replication and repair
